Protein biosynthesis > aminoacyl-tRNA synthetase activities > asparagine-tRNA ligase
Lonicera japonica, MapMan bin assignment (PLAZA 5.0)

Identifier: 17.2.3
Parent bin: Protein biosynthesis > aminoacyl-tRNA synthetase activities

Genes assigned to this bin (3):
- Lj2A1118T68
- Lj2C218G3
- Lj7A670G56
